L-homocysteine biosynthesis in Pseudonocardia hydrocarbonoxydans

Class: Amino-acid biosynthesis. Proteins placed by automatic annotation (unreviewed entries).

Sub-pathway: L-homocysteine from S-adenosyl-L-homocysteine
Step 1 of 1: adenosylhomocysteinase (EC 3.13.2.1). Genes: ahcY (PHY01_42130, A0A4Y3WV26)
  S-adenosyl-L-homocysteine + H2O = L-homocysteine + adenosine [RHEA:21708]
